Trehalose biosynthesis in Komagataeibacter europaeus

Class: Glycan biosynthesis. Proteins placed by automatic annotation (unreviewed entries).

Member: trehalose-phosphatase (EC 3.1.3.12). Genes: otsB (KOEU_25330, A0A0M0EFC5)
  alpha,alpha-trehalose 6-phosphate + H2O = alpha,alpha-trehalose + phosphate [RHEA:23420]
Other members. Genes: treZ (KOEU_11600, A0A0M0EJ87)
